GDP-L-fucose biosynthesis via de novo pathway in Clavibacter michiganensis subsp. michiganensis NCPPB 382

Class: Nucleotide-sugar biosynthesis. Proteins placed by automatic annotation (unreviewed entries).

Sub-pathway: GDP-L-fucose from GDP-alpha-D-mannose
Step 2 of 2: GDP-L-fucose synthase (EC 1.1.1.271). Genes: fclA (CMM_1599, A5CRE1)
  GDP-beta-L-fucose + NADP(+) = GDP-4-dehydro-alpha-D-rhamnose + NADPH + H(+) [RHEA:18885]
